Pathway: Fanconi anemia pathway - Peromyscus leucopus (white-footed mouse)
KEGG pathway pleu03460
Organism: Peromyscus leucopus (white-footed mouse) (Eukaryotes > Animals > Mammals > Rodents)
The steps and any description are KEGG's general ones. This genome's genes are matched to them by orthology.
Class: Genetic Information Processing > Replication and repair

[Interactions and regulation (reference wiring, genes placed by orthology)]
- The complex of Atrip + Atr phosphorylates Fancm, Fanca, Fancg and 114696134 [FANCI].
- Fancm binds Faap24 and Cenpx/114709638 [APITD1].
- Faap24 binds Telo2.
- Telo2 activates Atr.
- Atr phosphorylates Brca1.
- The complex of Usp1/114687263 [USP1]/114708308 [USP1] + Wdr48 inhibits Fancl.
- The complex of Fancm + Fancg + Fancl + Faap100 + Fanca + Fancb + Ube2t + Cenpx/114709638 [APITD1] + Fancc + Faap24 + Hes1 + Fance + Fancf ubiquitinates 114696134 [FANCI] and Fancd2.
- Fancd2 activates Brca2 and Fan1.
- Brca2 activates Rad51.
- Fan1 activates the complex of Mlh1 + Pms2.
- The complex of Blm + Rmi1 + Rmi2 + Top3a/Top3b binds Fancm and Rpa1 group (Rpa1, Rpa2, Rpa3, Rpa4).
- Brip1 binds the complex of Palb2 + Brca2.
- Brip1 activates the complex of Mlh1 + Pms2.
- The complex of Palb2 + Brca2 activates Rad51c/114710587 [RAD51L2].

[Genes]
- Rev3l (114696886): LOW QUALITY PROTEIN: DNA polymerase zeta catalytic subunit [K02350; EC 2.7.7.7]
- Top3a (114682573): DNA topoisomerase 3-alpha isoform X1 [K03165; EC 5.6.2.1]
- Top3b (114682715): DNA topoisomerase 3-beta-1 [K03165; EC 5.6.2.1]
- Polh (114705303): DNA polymerase eta isoform X1 [K03509; EC 2.7.7.7]
- Poli (114690177): DNA polymerase iota isoform X1 [K03510; EC 2.7.7.7]
- Polk (114694653): DNA polymerase kappa isoform X1 [K03511; EC 2.7.7.7]
- Rev1 (114690795): DNA repair protein REV1 isoform X1 [K03515; EC 2.7.7.-]
- Rad51 (114704631): DNA repair protein RAD51 homolog 1 [K04482]
- Hes1 (114707351): transcription factor HES-1 [K06054]
- Atr (114690969): serine/threonine-protein kinase ATR isoform X1 [K06640; EC 2.7.11.1]
- Rpa1 (114691427): replication protein A 70 kDa DNA-binding subunit [K07466]
- Mlh1 (114685379): DNA mismatch repair protein Mlh1 isoform X1 [K08734]
- Brca2 (114699159): LOW QUALITY PROTEIN: breast cancer type 2 susceptibility protein [K08775]
- Mus81 (114709144): crossover junction endonuclease MUS81 [K08991; EC 3.1.22.-]
- Slx4 (114710642): structure-specific endonuclease subunit SLX4 [K10484]
- Brca1 (114682837): LOW QUALITY PROTEIN: breast cancer type 1 susceptibility protein [K10605; EC 2.3.2.27]
- Fancl (114710742): E3 ubiquitin-protein ligase FANCL isoform X1 [K10606; EC 2.3.2.27]
- Rpa2 (114705962): replication protein A 32 kDa subunit [K10739]
- Rpa3 (114693467): replication protein A 14 kDa subunit [K10740]
- Rpa4 (114696998): replication protein A 30 kDa subunit [K10741]
- Ercc4 (114707331): DNA repair endonuclease XPF [K10848; EC 3.1.-.-]
- Ercc1 (114709837): DNA excision repair protein ERCC-1 [K10849]
- Pms2 (114707575): mismatch repair endonuclease PMS2 isoform X1 [K10858]
- Rad51c (114699268): DNA repair protein RAD51 homolog 3 isoform X4 [K10870]
- 114710587: DNA repair protein RAD51 homolog 3-like isoform X2 [K10870]
- Eme1 (114692894): crossover junction endonuclease EME1 [K10882; EC 3.1.22.-]
- Eme2 (114681244): probable crossover junction endonuclease EME2 isoform X1 [K10883]
- Fanca (114700998): Fanconi anemia group A protein [K10888]
- Fancb (114702925): Fanconi anemia group B protein isoform X1 [K10889]
- Fancc (114708417): Fanconi anemia group C protein isoform X1 [K10890]
- Fancd2 (114689613): Fanconi anemia group D2 protein isoform X1 [K10891]
- Fance (114706149): Fanconi anemia group E protein [K10892]
- Fancf (114700523): Fanconi anemia group F protein [K10893]
- Fancg (114703223): LOW QUALITY PROTEIN: Fanconi anemia group G protein [K10894]
- 114696134: Fanconi anemia group I protein homolog [K10895]
- Fancm (114684374): Fanconi anemia group M protein [K10896]
- Palb2 (114692201): partner and localizer of BRCA2 isoform X1 [K10897]
- Faap24 (114698907): Fanconi anemia core complex-associated protein 24 [K10898]
- Blm (114696195): Bloom syndrome protein [K10901; EC 5.6.2.4]
- Atrip (114705189): LOW QUALITY PROTEIN: ATR-interacting protein [K10905]
- Rmi1 (114688580): recQ-mediated genome instability protein 1 isoform X1 [K10990]
- Faap100 (114680612): Fanconi anemia core complex-associated protein 100 [K10993]
- Telo2 (114681257): telomere length regulation protein TEL2 homolog isoform X1 [K11137]
- 114709638: LOW QUALITY PROTEIN: centromere protein S-like [K11511]
- 114687263: ubiquitin carboxyl-terminal hydrolase 1-like [K11832; EC 3.4.19.12]
- Usp1 (114693745): ubiquitin carboxyl-terminal hydrolase 1 [K11832; EC 3.4.19.12]
- 114708308: ubiquitin carboxyl-terminal hydrolase 1-like [K11832; EC 3.4.19.12]
- Ube2t (114698115): ubiquitin-conjugating enzyme E2 T isoform X1 [K13960; EC 2.3.2.23]
- Slx1a (114704328): structure-specific endonuclease subunit SLX1 [K15078; EC 3.6.1.-]
- Cenpx (114680646): centromere protein X [K15360]
- Wdr48 (114681287): WD repeat-containing protein 48 isoform X1 [K15361]
- Brip1 (114699285): Fanconi anemia group J protein [K15362; EC 5.6.2.3]
- Fan1 (114695497): fanconi-associated nuclease 1 isoform X1 [K15363; EC 3.1.21.-, 3.1.4.1]
- Rmi2 (114695570): recQ-mediated genome instability protein 2 [K15365]
- Poln (114694062): DNA polymerase nu [K16618; EC 2.7.7.7]
